EMBL GEMs Vibrio panuliri CAIM 703: Reactions with no subsystem
Organism: Vibrio panuliri CAIM 703
18 reactions and 15 genes.

1. L-alanine dehydrogenase, EC 1.4.1.1
   H+ + NADH + Ammonium + Pyruvate => L-Alanine + H2O + NAD+  (cytosol)
   Genes: WP_075707977.1

2. Biomass reaction
   0.000215957 10-Formyltetrahydrofolate + 0.497466 L-Alanine + 0.000215957 S-Adenosyl-L-methionine + 0.286451 L-Arginine + 0.233442 L-Asparagine + 0.233442 L-Aspartate + 52.4155 ATP + 0.00504062 Calcium + 0.00504062 Chloride + 0.000557809 CoA + 9.68419e-05 Co2+ + 0.129292 CTP + 0.000686609 Cu2+ + 0.0886878 L-Cysteine + 0.0253397 DATP + 0.0261638 DCTP + 0.0261638 DGTP + 0.0253397 DTTP + 0.000215957 FAD + 0.00650293 Fe2+ + 0.00756142 Fe3+ + 0.254849 L-Glutamine + 0.254849 L-Glutamate + 0.59329 Glycine + 0.208303 GTP + 47.0666 H2O + 0.0917461 L-Histidine + 0.281354 L-Isoleucine + 0.189029 Potassium + 0.436303 L-Leucine + 0.332324 L-Lysine + 0.148832 L-Methionine + 0.00840103 Magnesium + 0.000215957 5,10-Methylenetetrahydrofolate + 0.000669178 Mn2+ + 9.68419e-05 Menaquinol 8 + 0.00177318 NAD+ + 0.000432883 NADP+ + 0.179414 L-Phenylalanine + 0.214074 L-Proline + 0.000215957 Pyridoxal 5'-phosphate + 0.000215957 Riboflavin + 0.208977 L-Serine + 0.004201 Sulfate + 0.000215957 5,6,7,8-Tetrahydrofolate + 0.000215957 Thiamine diphosphate + 0.245675 L-Threonine + 0.0550478 L-Tryptophan + 0.133541 L-Tyrosine + 0.0968419 Undecaprenyl-diphospho-N-acetylmuramoyl-(N-acetylglucosamine)-L-ala-D-glu-meso-2,6-diaminopimeloyl-D-ala-D-ala + 0.139553 UTP + 0.409798 L-Valine + 0.000330231 Zinc => 52.2462 ADP + 52.2462 H+ + 52.242 Phosphate + 0.749462 Diphosphate  (cytosol)

3. Alcohol dehydrogenase (propanol), EC 1.1.1.202
   NAD+ + 1-Propanol <=> H+ + NADH + Propanal  (cytosol)
   Genes: WP_075710805.1

4. Alcohol dehydrogenase (butanol) NADP depnedent, EC 1.1.1, 1.1.1.-, 1.1.1.1
   NADP+ + Butanol => Butanal + H+ + NADPH  (cytosol)
   Genes: WP_075705601.1

5. 3 hydroxyacyl CoA dehydratase  3 hydroxydodecanoyl CoA
   (S)-3-Hydroxydodecanoyl-CoA <=> H2O + Trans Dodec 2 enoyl CoA  (cytosol)
   Genes: WP_075707297.1

6. NAD(P)H-flavin oxidoreductase, EC 1.5.1.39
   Reduced FMN + NADP+ => FMN + H+ + NADPH  (cytosol)

7. Flavodoxin reductase (NADPH), EC 1.19.1.1, 1.19.1.
   H+ + NADPH + Flavodoxin (oxidized) - obsolete => NADP+ + Flavodoxin (reduced) - obsolete  (cytosol)
   Genes: (WP_075705906.1 and WP_075709699.1) or (WP_075705906.1 and WP_075710093.1)

8. Glutaredoxin reductase, EC 1.8.4.2
   Glutaredoxin (oxidized) + 2 Reduced glutathione => Glutaredoxin (reduced) + Oxidized glutathione  (cytosol)
   Genes: WP_075648868.1 or WP_075706049.1 or WP_075708453.1

9. SCYSSL
   2 Reduced glutathione + S-Sulfo-L-cysteine <=> L-Cysteine + Oxidized glutathione + H+ + Sulfite  (cytosol)

10. Acetohydroxy acid isomeroreductase, EC 1.1.1.86
   (S)-2-Acetolactate + H+ + NADPH => (R)-2,3-Dihydroxy-3-methylbutanoate + NADP+  (cytosol)
   Genes: WP_075706384.1

11. 3-ketoacyl-CoA thiolase, EC 2.3.1.9
   3-Oxohexanoyl-CoA + CoA => Acetyl-CoA + Butanoyl-CoA  (cytosol)
   Genes: WP_075707214.1 or WP_075707291.1 or WP_075708997.1

12. Hydroxymethylglutaryl CoA synthase (ir), EC 2.3.3.10
   Acetoacetyl-CoA + Acetyl-CoA + H2O => CoA + H+ + Hydroxymethylglutaryl CoA  (cytosol)

13. 3-ketoacyl-CoA thiolase, EC 2.3.1.9
   3-Oxooctanoyl-CoA + CoA => Acetyl-CoA + Hexanoyl-CoA (n-C6:0CoA)  (cytosol)
   Genes: WP_075707214.1 or WP_075708997.1

14. 3-ketoacyl-CoA thiolase, EC 2.3.1.9
   3-Oxodecanoyl-CoA + CoA => Acetyl-CoA + Octanoyl-CoA (n-C8:0CoA)  (cytosol)
   Genes: WP_075707214.1 or WP_075708997.1

15. 3-ketoacyl-CoA thiolase, EC 2.3.1.9
   3-Oxododecanoyl-CoA + CoA => Acetyl-CoA + Decanoyl-CoA (n-C10:0CoA)  (cytosol)
   Genes: WP_075707214.1 or WP_075708997.1

16. 3-ketoacyl-CoA thiolase, EC 2.3.1.9
   3-Oxotetradecanoyl-CoA + CoA => Acetyl-CoA + Dodecanoyl-CoA (n-C12:0CoA)  (cytosol)
   Genes: WP_075707214.1 or WP_075708997.1

17. 3-ketoacyl-CoA thiolase, EC 2.3.1.9
   3-Oxohexadecanoyl-CoA + CoA => Acetyl-CoA + Tetradecanoyl-CoA (n-C14:0CoA)  (cytosol)
   Genes: WP_075707214.1 or WP_075708997.1

18. Phosphoglycerate mutase, EC 5.4.2.12
   3-Phospho-D-glycerate <=> D-Glycerate 2-phosphate  (cytosol)
   Genes: WP_075708047.1

Genes: WP_075707977.1, WP_075710805.1, WP_075705601.1, WP_075707297.1, WP_075705906.1, WP_075709699.1, WP_075710093.1, WP_075648868.1, WP_075706049.1, WP_075708453.1, WP_075706384.1, WP_075707214.1, WP_075707291.1, WP_075708997.1, WP_075708047.1